XMP biosynthesis via de novo pathway in Liberibacter crescens BT-1

Class: Purine metabolism. Proteins placed by automatic annotation (unreviewed entries).

Sub-pathway: XMP from IMP
Step 1 of 1: IMP dehydrogenase (EC 1.1.1.205). Genes: guaB (B488_10380, L0EW19)
  IMP + NAD(+) + H2O = XMP + NADH + H(+) [RHEA:11708]
